Multi-process regulation > Rop-GTPase regulatory system > ROP GTPase effector activities > GTPase effector (RIP)
Citrus clementina, MapMan bin assignment (PLAZA 5.0)

Identifier: 27.4.5.1
Parent bin: Multi-process regulation > Rop-GTPase regulatory system > ROP GTPase effector activities

Genes assigned to this bin (3):
- LOC18035439 (interactor of constitutive active ROPs 3)
- LOC18038912 (interactor of constitutive active ROPs 2, chloroplastic)
- LOC18050088 (interactor of constitutive active ROPs 1)
